Protein homeostasis > ubiquitin-proteasome system > ubiquitin-fold protein conjugation > SUMO conjugation (sumoylation) > SUMO conjugation E2 enzyme (SCE1)
Carica papaya, MapMan bin assignment (PLAZA 5.0)

Identifier: 19.2.2.2.3
Parent bin: Protein homeostasis > ubiquitin-proteasome system > ubiquitin-fold protein conjugation > SUMO conjugation (sumoylation)

Genes assigned to this bin (2):
- Cpa.g.sc21.165
- Cpa.g.sc85.103
